# Protein modification > phosphorylation > protein aspartate phosphatase superfamily > FCP phosphatase families > subcluster J phosphatase

Organism: Erigeron canadensis
Source: MapMan bin assignment (PLAZA 5.0)

Genes assigned to this bin (1):
- ECA234G0102

Identifier: 18.4.26.1.8
Parent bin: Protein modification > phosphorylation > protein aspartate phosphatase superfamily > FCP phosphatase families
